Fatty acid beta-oxidation in Streptomyces viridochromogenes DSM 40736

Class: Lipid metabolism. Proteins placed by automatic annotation (unreviewed entries).

Member: 3-hydroxyacyl-CoA dehydrogenase (EC 1.1.1.35). Genes: SSQG_06117 (D9X1E0), SSQG_06730 (D9X7D1)
  a (3S)-3-hydroxyacyl-CoA + NAD(+) = a 3-oxoacyl-CoA + NADH + H(+) [RHEA:22432]
